DUMP biosynthesis in Kribbella sandramycini

Class: Pyrimidine metabolism. Proteins placed by automatic annotation (unreviewed entries).

Sub-pathway: dUMP from dCTP
Step 1 of 1: dCTP deaminase (dUMP-forming) (EC 3.5.4.30). Genes: dcd (HPO96_14990, A0A7Y4L1I0)
  dCTP + 2 H2O = dUMP + NH4(+) + diphosphate [RHEA:19205]

Sub-pathway: dUMP from dCTP (dUTP route)
Step 2 of 2: dUTP diphosphatase (EC 3.6.1.23). Genes: dut (HPO96_13345, A0A7Y4L0I0)
  dUTP + H2O = dUMP + diphosphate + H(+) [RHEA:10248]
